Protein modification > glycosylation > N-linked glycosylation > complex N-glycan maturation > class-I alpha-mannosidase I
Lotus japonicus, MapMan bin assignment (PLAZA 5.0)

Identifier: 18.1.1.6.3
Parent bin: Protein modification > glycosylation > N-linked glycosylation > complex N-glycan maturation

Genes assigned to this bin (2):
- Lj4g0012494
- Lj3g0008081
